Organism: Macaca mulatta

Receptors in cell-cell communication lists:
1. CD8A: listed by ConnectomeDB2025; inferred from the human pair; PMID 10809759, 29741477
2. KIR3DH: listed by ConnectomeDB2025; inferred from the human pair; PMID 8046332
3. KIR3DL12: listed by ConnectomeDB2025; inferred from the human pair; PMID 17407096, 23804219
4. KLRD1 (Natural killer cells antigen CD94): listed by ConnectomeDB2025; inferred from the human pair; PMID 8046333
5. LILRB1: listed by ConnectomeDB2025; inferred from the human pair; PMID 12853576, 21270408, 9531263
6. PDLIM3: listed by ConnectomeDB2025; inferred from the human pair; PMID 28514659

Ligand: RGS12